EMBL GEMs Verrucomicrobium spinosum DSM 4136 JCM 18804: Glycerophospholipid metabolism
Organism: Verrucomicrobium spinosum DSM 4136 JCM 18804
142 reactions and 25 genes.
The model file names no subsystems; reactions are grouped by the subsystem or pathway that their identifiers have in BiGG, VMH, KEGG or MetaCyc, so a group may be only a fragment of its pathway.

1. Acyl-(acyl carrier protein):phosphate acyltransferase (C12:0)
   Dodecanoyl-ACP (n-C12:0ACP) + H+ + Phosphate => Acyl carrier protein + Dodecanoly-phosphate (n-C12:0)  (cytosol)
   Genes: WP_009962357.1

2. Acyl-phosphate:glycerol-3-phosphate acyltransferase (C12:0)
   Dodecanoly-phosphate (n-C12:0) + Glycerol 3-phosphate => 1-dodecanoyl-sn-glycerol 3-phosphate + H+ + Phosphate  (cytosol)
   Genes: WP_009960244.1

3. 1-tetradecanoyl-sn-glycerol 3-phosphate O-acyltransferase (n-C12:0), EC 2.3.1.51
   1-dodecanoyl-sn-glycerol 3-phosphate + Dodecanoyl-ACP (n-C12:0ACP) => Acyl carrier protein + 1,2-didodecanoyl-sn-glycerol 3-phosphate  (cytosol)

4. CDP-diacylglycerol synthetase (n-C12:0), EC 2.7.7.41
   CTP + H+ + 1,2-didodecanoyl-sn-glycerol 3-phosphate => CDP-1,2-didodecanoylglycerol + Diphosphate  (cytosol)
   Genes: WP_009960507.1 or WP_009960964.1 or WP_009962568.1

5. Phosphatidylglycerol synthase (n-C12:0), EC 2.7.8.5
   CDP-1,2-didodecanoylglycerol + Glycerol 3-phosphate => CMP + H+ + Phosphatidylglycerophosphate (didodecanoyl, n-C12:0)  (cytosol)
   Genes: WP_009964466.1 or WP_081452660.1

6. Phosphatidylserine syntase (n-C12:0), EC 2.7.8.8
   CDP-1,2-didodecanoylglycerol + L-Serine => CMP + H+ + Phosphatidylserine (didodecanoyl, n-C12:0)  (cytosol)
   Genes: WP_009962661.1

7. Phosphatidylserine decarboxylase (n-C12:0), EC 4.1.1.65
   H+ + Phosphatidylserine (didodecanoyl, n-C12:0) => CO2 + Phosphatidylethanolamine (didodecanoyl, n-C12:0)  (cytosol)
   Genes: WP_009958431.1

8. Acylphosphatase (C12:0)
   Dodecanoly-phosphate (n-C12:0) + H2O => Dodecanoate (n-C12:0) + 2 H+ + Phosphate  (cytosol)
   Genes: WP_009961177.1

9. 2-acyl-glycerophospho-glycerol acyltransferase (n-C12:0)
   2-Acyl-sn-glycero-3-phosphoglycerol (n-C12:0) + ATP + Dodecanoate (n-C12:0) => AMP + Phosphatidylglycerol (didodecanoyl, n-C12:0) + Diphosphate  (cytosol)
   Genes: WP_009963073.1 or WP_009965736.1

10. Acyl-(acyl carrier protein):phosphate acyltransferase (C14:0)
   H+ + Myristoyl-ACP (n-C14:0ACP) + Phosphate => Acyl carrier protein + Tetradecanoyl-phosphate (n-C14:0)  (cytosol)
   Genes: WP_009962357.1

11. Acyl-phosphate:glycerol-3-phosphate acyltransferase (C14:0)
   Glycerol 3-phosphate + Tetradecanoyl-phosphate (n-C14:0) => 1-tetradecanoyl-sn-glycerol 3-phosphate + H+ + Phosphate  (cytosol)
   Genes: WP_009960244.1

12. 1-tetradecanoyl-sn-glycerol 3-phosphate O-acyltransferase (n-C14:0), EC 2.3.1.51
   1-tetradecanoyl-sn-glycerol 3-phosphate + Myristoyl-ACP (n-C14:0ACP) => Acyl carrier protein + 1,2-ditetradecanoyl-sn-glycerol 3-phosphate  (cytosol)

13. CDP-diacylglycerol synthetase (n-C14:0), EC 2.7.7.41
   CTP + H+ + 1,2-ditetradecanoyl-sn-glycerol 3-phosphate => CDP-1,2-ditetradecanoylglycerol + Diphosphate  (cytosol)
   Genes: WP_009960507.1 or WP_009960964.1 or WP_009962568.1

14. Phosphatidylglycerol synthase (n-C14:0)
   CDP-1,2-ditetradecanoylglycerol + Glycerol 3-phosphate => CMP + H+ + Phosphatidylglycerophosphate (ditetradecanoyl, n-C14:0)  (cytosol)
   Genes: WP_009964466.1 or WP_081452660.1

15. Phosphatidylserine syntase (n-C14:0)
   CDP-1,2-ditetradecanoylglycerol + L-Serine => CMP + H+ + Phosphatidylserine (ditetradecanoyl, n-C14:0)  (cytosol)
   Genes: WP_009962661.1

16. Phosphatidylserine decarboxylase (n-C14:0)
   H+ + Phosphatidylserine (ditetradecanoyl, n-C14:0) => CO2 + Phosphatidylethanolamine (ditetradecanoyl, n-C14:0)  (cytosol)
   Genes: WP_009958431.1

17. Acylphosphatase (C14:0)
   H2O + Tetradecanoyl-phosphate (n-C14:0) => 2 H+ + Phosphate + Tetradecanoate (n-C14:0)  (cytosol)
   Genes: WP_009961177.1

18. 2-acyl-glycerophospho-glycerol acyltransferase (n-C14:0)
   2-Acyl-sn-glycero-3-phosphoglycerol (n-C14:0) + ATP + Tetradecanoate (n-C14:0) => AMP + Phosphatidylglycerol (ditetradecanoyl, n-C14:0) + Diphosphate  (cytosol)
   Genes: WP_009963073.1 or WP_009965736.1

19. Acyl-(acyl carrier protein):phosphate acyltransferase (C14:1)
   H+ + Phosphate + Cis-tetradec-7-enoyl-[acyl-carrier protein] (n-C14:1) => Acyl carrier protein + Tetradecanoyl-phosphate (n-C14:1)  (cytosol)
   Genes: WP_009962357.1

20. Acyl-phosphate:glycerol-3-phosphate acyltransferase (C14:1)
   Glycerol 3-phosphate + Tetradecanoyl-phosphate (n-C14:1) => 1-tetradec-7-enoyl-sn-glycerol 3-phosphate + H+ + Phosphate  (cytosol)
   Genes: WP_009960244.1

21. 1-tetradec-7-enoyl-sn-glycerol 3-phosphate O-acyltransferase (n-C14:1), EC 2.3.1.51
   1-tetradec-7-enoyl-sn-glycerol 3-phosphate + Cis-tetradec-7-enoyl-[acyl-carrier protein] (n-C14:1) => Acyl carrier protein + 1,2-ditetradec-7-enoyl-sn-glycerol 3-phosphate  (cytosol)

22. CDP-diacylglycerol synthetase (n-C14:1), EC 2.7.7.41
   CTP + H+ + 1,2-ditetradec-7-enoyl-sn-glycerol 3-phosphate => CDP-1,2-ditetradec-7-enoylglycerol + Diphosphate  (cytosol)
   Genes: WP_009960507.1 or WP_009960964.1

23. Phosphatidylglycerol synthase (n-C14:1)
   CDP-1,2-ditetradec-7-enoylglycerol + Glycerol 3-phosphate => CMP + H+ + Phosphatidylglycerophosphate (ditetradec-7-enoyl, n-C14:1)  (cytosol)
   Genes: WP_009964466.1 or WP_081452660.1

24. Acylphosphatase (C14:1)
   H2O + Tetradecanoyl-phosphate (n-C14:1) => 2 H+ + Phosphate + Tetradecenoate (n-C14:1)  (cytosol)
   Genes: WP_009961177.1

25. 2-acyl-glycerophospho-ethanolamine acyltransferase (n-C14:1)
   2-Acyl-sn-glycero-3-phosphoethanolamine (n-C14:1) + ATP + Tetradecenoate (n-C14:1) => AMP + Phosphatidylethanolamine (ditetradec-7-enoyl, n-C14:1) + Diphosphate  (cytosol)
   Genes: WP_009963073.1 or WP_009965736.1

26. 2-acyl-glycerophospho-glycerol acyltransferase (n-C14:1)
   2-Acyl-sn-glycero-3-phosphoglycerol (n-C14:1) + ATP + Tetradecenoate (n-C14:1) => AMP + Phosphatidylglycerol (ditetradec-7-enoyl, n-C14:1) + Diphosphate  (cytosol)
   Genes: WP_009963073.1 or WP_009965736.1

27. Acyl-(acyl carrier protein):phosphate acyltransferase (C16:0)
   H+ + Palmitoyl-ACP (n-C16:0ACP) + Phosphate => Acyl carrier protein + Hexadecanoyl-phosphate (n-C16:0)  (cytosol)
   Genes: WP_009962357.1

28. Acyl-phosphate:glycerol-3-phosphate acyltransferase (C16:0)
   Glycerol 3-phosphate + Hexadecanoyl-phosphate (n-C16:0) => 1-hexadecanoyl-sn-glycerol 3-phosphate + H+ + Phosphate  (cytosol)
   Genes: WP_009960244.1

29. 1-hexadecanoyl-sn-glycerol 3-phosphate O-acyltransferase (n-C16:0), EC 2.3.1.51
   1-hexadecanoyl-sn-glycerol 3-phosphate + Palmitoyl-ACP (n-C16:0ACP) => Acyl carrier protein + 1,2-dihexadecanoyl-sn-glycerol 3-phosphate  (cytosol)
   Genes: WP_009963073.1

30. CDP-diacylglycerol synthetase (n-C16:0), EC 2.7.7.41
   CTP + H+ + 1,2-dihexadecanoyl-sn-glycerol 3-phosphate => CDP-1,2-dihexadecanoylglycerol + Diphosphate  (cytosol)
   Genes: WP_009960507.1 or WP_009960964.1 or WP_009962568.1

31. Phosphatidylglycerol synthase (n-C16:0), EC 2.7.8.5
   CDP-1,2-dihexadecanoylglycerol + Glycerol 3-phosphate => CMP + H+ + Phosphatidylglycerophosphate (dihexadecanoyl, n-C16:0)  (cytosol)
   Genes: WP_009964466.1 or WP_081452660.1

32. Phosphatidylserine syntase (n-C16:0), EC 2.7.8.8
   CDP-1,2-dihexadecanoylglycerol + L-Serine => CMP + H+ + Phosphatidylserine (dihexadecanoyl, n-C16:0)  (cytosol)
   Genes: WP_009962661.1

33. Phosphatidylserine decarboxylase (n-C16:0), EC 4.1.1.65
   H+ + Phosphatidylserine (dihexadecanoyl, n-C16:0) => CO2 + Phosphatidylethanolamine (dihexadecanoyl, n-C16:0)  (cytosol)
   Genes: WP_009958431.1

34. Phosphatidate phosphatase (n-C16:0), EC 3.1.3.4
   H2O + 1,2-dihexadecanoyl-sn-glycerol 3-phosphate => 1,2-Diacyl-sn-glycerol (dihexadecanoyl, n-C16:0) + Phosphate  (cytosol)

35. Diacylglycerol kinase (n-C16:0), EC 2.7.1.107
   1,2-Diacyl-sn-glycerol (dihexadecanoyl, n-C16:0) + ATP => ADP + H+ + 1,2-dihexadecanoyl-sn-glycerol 3-phosphate  (cytosol)
   Genes: WP_009958956.1 or WP_081452500.1

36. Acylphosphatase (C16:0)
   H2O + Hexadecanoyl-phosphate (n-C16:0) => 2 H+ + Hexadecanoate (n-C16:0) + Phosphate  (cytosol)
   Genes: WP_009961177.1

37. 2-acyl-glycerophospho-ethanolamine acyltransferase (n-C16:0), EC 2.3.1.40
   2-Acyl-sn-glycero-3-phosphoethanolamine (n-C16:0) + ATP + Hexadecanoate (n-C16:0) => AMP + Phosphatidylethanolamine (dihexadecanoyl, n-C16:0) + Diphosphate  (cytosol)
   Genes: WP_009963073.1 or WP_009965736.1

38. 2-acyl-glycerophospho-glycerol acyltransferase (n-C16:0)
   2-Acyl-sn-glycero-3-phosphoglycerol (n-C16:0) + ATP + Hexadecanoate (n-C16:0) => AMP + Phosphatidylglycerol (dihexadecanoyl, n-C16:0) + Diphosphate  (cytosol)
   Genes: WP_009963073.1 or WP_009965736.1

39. Acyl-(acyl carrier protein):phosphate acyltransferase (C16:1)
   H+ + Cis-hexadec-9-enoyl-[acyl-carrier protein] (n-C16:1) + Phosphate => Acyl carrier protein + Hexadecanoyl-phosphate (n-C16:1)  (cytosol)
   Genes: WP_009962357.1

40. Acyl-phosphate:glycerol-3-phosphate acyltransferase (C16:1)
   Glycerol 3-phosphate + Hexadecanoyl-phosphate (n-C16:1) => 1-hexadec-9-enoyl-sn-glycerol 3-phosphate + H+ + Phosphate  (cytosol)
   Genes: WP_009960244.1

41. 1-hexadec-7-enoyl-sn-glycerol 3-phosphate O-acyltransferase (n-C16:1), EC 2.3.1.51
   1-hexadec-9-enoyl-sn-glycerol 3-phosphate + Cis-hexadec-9-enoyl-[acyl-carrier protein] (n-C16:1) => Acyl carrier protein + 1,2-dihexadec-9-enoyl-sn-glycerol 3-phosphate  (cytosol)
   Genes: WP_009963073.1

42. CDP-diacylglycerol synthetase (n-C16:1), EC 2.7.7.41
   CTP + H+ + 1,2-dihexadec-9-enoyl-sn-glycerol 3-phosphate => CDP-1,2-dihexadec-9-enoylglycerol + Diphosphate  (cytosol)
   Genes: WP_009960507.1 or WP_009960964.1 or WP_009962568.1

43. Phosphatidylglycerol synthase (n-C16:1), EC 2.7.8.5
   CDP-1,2-dihexadec-9-enoylglycerol + Glycerol 3-phosphate => CMP + H+ + Phosphatidylglycerophosphate (dihexadec-9-enoyl, n-C16:1)  (cytosol)
   Genes: WP_009964466.1 or WP_081452660.1

44. Phosphatidylserine syntase (n-C16:1), EC 2.7.8.8
   CDP-1,2-dihexadec-9-enoylglycerol + L-Serine => CMP + H+ + Phosphatidylserine (dihexadec-9-enoyl, n-C16:1)  (cytosol)
   Genes: WP_009962661.1

45. Phosphatidylserine decarboxylase (n-C16:1), EC 4.1.1.65
   H+ + Phosphatidylserine (dihexadec-9-enoyl, n-C16:1) => CO2 + Phosphatidylethanolamine (dihexadec-9enoyl, n-C16:1)  (cytosol)
   Genes: WP_009958431.1

46. Acylphosphatase (C16:1)
   H2O + Hexadecanoyl-phosphate (n-C16:1) => 2 H+ + Hexadecenoate (n-C16:1) + Phosphate  (cytosol)
   Genes: WP_009961177.1

47. 2-acyl-glycerophospho-ethanolamine acyltransferase (n-C16:1)
   2-Acyl-sn-glycero-3-phosphoethanolamine (n-C16:1) + ATP + Hexadecenoate (n-C16:1) => AMP + Phosphatidylethanolamine (dihexadec-9enoyl, n-C16:1) + Diphosphate  (cytosol)
   Genes: WP_009963073.1 or WP_009965736.1

48. 2-acyl-glycerophospho-glycerol acyltransferase (n-C16:1)
   2-Acyl-sn-glycero-3-phosphoglycerol (n-C16:1) + ATP + Hexadecenoate (n-C16:1) => AMP + Phosphatidylglycerol (dihexadec-9-enoyl, n-C16:1) + Diphosphate  (cytosol)
   Genes: WP_009963073.1 or WP_009965736.1

49. Acyl-(acyl carrier protein):phosphate acyltransferase (C18:0)
   H+ + Octadecanoyl-ACP (n-C18:0ACP) + Phosphate => Acyl carrier protein + Octadecanoyl-phosphate (n-C18:0)  (cytosol)
   Genes: WP_009962357.1

50. Acyl-phosphate:glycerol-3-phosphate acyltransferase (C18:0)
   Glycerol 3-phosphate + Octadecanoyl-phosphate (n-C18:0) => 1-octadecanoyl-sn-glycerol 3-phosphate + H+ + Phosphate  (cytosol)
   Genes: WP_009960244.1

51. 1-octadecanoyl-sn-glycerol 3-phosphate O-acyltransferase (n-C18:0), EC 2.3.1.51
   1-octadecanoyl-sn-glycerol 3-phosphate + Octadecanoyl-ACP (n-C18:0ACP) => Acyl carrier protein + 1,2-dioctadecanoyl-sn-glycerol 3-phosphate  (cytosol)
   Genes: WP_009963073.1

52. CDP-diacylglycerol synthetase (n-C18:0), EC 2.7.7.41
   CTP + H+ + 1,2-dioctadecanoyl-sn-glycerol 3-phosphate => CDP-1,2-dioctadecanoylglycerol + Diphosphate  (cytosol)
   Genes: WP_009960507.1 or WP_009960964.1 or WP_009962568.1

53. Phosphatidylglycerol synthase (n-C18:0), EC 2.7.8.5
   CDP-1,2-dioctadecanoylglycerol + Glycerol 3-phosphate => CMP + H+ + Phosphatidylglycerophosphate (dioctadecanoyl, n-C18:0)  (cytosol)
   Genes: WP_009964466.1 or WP_081452660.1

54. Phosphatidylserine syntase (n-C18:0), EC 2.7.8.8
   CDP-1,2-dioctadecanoylglycerol + L-Serine => CMP + H+ + Phosphatidylserine (dioctadecanoyl, n-C18:0)  (cytosol)
   Genes: WP_009962661.1

55. Phosphatidylserine decarboxylase (n-C18:0), EC 4.1.1.65
   H+ + Phosphatidylserine (dioctadecanoyl, n-C18:0) => CO2 + Phosphatidylethanolamine (dioctadecanoyl, n-C18:0)  (cytosol)
   Genes: WP_009958431.1

56. Acylphosphatase (C18:0)
   H2O + Octadecanoyl-phosphate (n-C18:0) => 2 H+ + Octadecanoate (n-C18:0) + Phosphate  (cytosol)
   Genes: WP_009961177.1

57. 2-acyl-glycerophospho-ethanolamine acyltransferase (n-C18:0), EC 2.3.1.40
   2-Acyl-sn-glycero-3-phosphoethanolamine (n-C18:0) + ATP + Octadecanoate (n-C18:0) => AMP + Phosphatidylethanolamine (dioctadecanoyl, n-C18:0) + Diphosphate  (cytosol)
   Genes: WP_009963073.1 or WP_009965736.1

58. 2-acyl-glycerophospho-glycerol acyltransferase (n-C18:0)
   2-Acyl-sn-glycero-3-phosphoglycerol (n-C18:0) + ATP + Octadecanoate (n-C18:0) => AMP + Phosphatidylglycerol (dioctadecanoyl, n-C18:0) + Diphosphate  (cytosol)
   Genes: WP_009963073.1 or WP_009965736.1

59. Acyl-(acyl carrier protein):phosphate acyltransferase (C18:1)
   H+ + Cis-octadec-11-enoyl-[acyl-carrier protein] (n-C18:1) + Phosphate => Acyl carrier protein + Octadecanoyl-phosphate (n-C18:1)  (cytosol)
   Genes: WP_009962357.1

60. Acyl-phosphate:glycerol-3-phosphate acyltransferase (C18:1)
   Glycerol 3-phosphate + Octadecanoyl-phosphate (n-C18:1) => 1-octadec-11-enoyl-sn-glycerol 3-phosphate + H+ + Phosphate  (cytosol)
   Genes: WP_009960244.1

61. 1-octadec-7-enoyl-sn-glycerol 3-phosphate O-acyltransferase (n-C18:1), EC 2.3.1.51
   1-octadec-11-enoyl-sn-glycerol 3-phosphate + Cis-octadec-11-enoyl-[acyl-carrier protein] (n-C18:1) => Acyl carrier protein + 1,2-dioctadec-11-enoyl-sn-glycerol 3-phosphate  (cytosol)
   Genes: WP_009963073.1

62. CDP-diacylglycerol synthetase (n-C18:1), EC 2.7.7.41
   CTP + H+ + 1,2-dioctadec-11-enoyl-sn-glycerol 3-phosphate => CDP-1,2-dioctadec-11-enoylglycerol + Diphosphate  (cytosol)
   Genes: WP_009960507.1 or WP_009960964.1 or WP_009962568.1

63. Phosphatidylglycerol synthase (n-C18:1), EC 2.7.8.5
   CDP-1,2-dioctadec-11-enoylglycerol + Glycerol 3-phosphate => CMP + H+ + Phosphatidylglycerophosphate (dioctadec-11-enoyl, n-C18:1)  (cytosol)
   Genes: WP_009964466.1 or WP_081452660.1

64. Phosphatidylserine syntase (n-C18:1), EC 2.7.8.8
   CDP-1,2-dioctadec-11-enoylglycerol + L-Serine => CMP + H+ + Phosphatidylserine (dioctadec-11-enoyl, n-C18:1)  (cytosol)
   Genes: WP_009962661.1

65. Phosphatidylserine decarboxylase (n-C18:1), EC 4.1.1.65
   H+ + Phosphatidylserine (dioctadec-11-enoyl, n-C18:1) => CO2 + Phosphatidylethanolamine (dioctadec-11-enoyl, n-C18:1)  (cytosol)
   Genes: WP_009958431.1

66. Acylphosphatase (C18:1)
   H2O + Octadecanoyl-phosphate (n-C18:1) => 2 H+ + Octadecenoate (n-C18:1) + Phosphate  (cytosol)
   Genes: WP_009961177.1

67. 2-acyl-glycerophospho-glycerol acyltransferase (n-C18:1)
   2-Acyl-sn-glycero-3-phosphoglycerol (n-C18:1) + ATP + Octadecenoate (n-C18:1) => AMP + Phosphatidylglycerol (dioctadec-11-enoyl, n-C18:1) + Diphosphate  (cytosol)
   Genes: WP_009963073.1 or WP_009965736.1

68. Aldose reductase (acetol)
   Acetol + H+ + NADH => (R)-Propane-1,2-diol + NAD+  (cytosol)

69. Diacylglycerol kinase (n-C12:0)
   1,2-Diacyl-sn-glycerol (didodecanoyl, n-C12:0) + ATP => ADP + H+ + 1,2-didodecanoyl-sn-glycerol 3-phosphate  (cytosol)
   Genes: WP_009958956.1 or WP_081452500.1

70. Diacylglycerol kinase (n-C14:0)
   1,2-Diacyl-sn-glycerol (ditetradecanoyl, n-C14:0) + ATP => ADP + H+ + 1,2-ditetradecanoyl-sn-glycerol 3-phosphate  (cytosol)
   Genes: WP_009958956.1 or WP_081452500.1

71. Diacylglycerol kinase (n-C14:1)
   1,2-Diacyl-sn-glycerol (ditetradec-7-enoyl, n-C14:1) + ATP => ADP + H+ + 1,2-ditetradec-7-enoyl-sn-glycerol 3-phosphate  (cytosol)
   Genes: WP_081452500.1

72. Diacylglycerol kinase (n-C18:0)
   1,2-Diacyl-sn-glycerol (dioctadecanoyl, n-C18:0) + ATP => ADP + H+ + 1,2-dioctadecanoyl-sn-glycerol 3-phosphate  (cytosol)
   Genes: WP_009958956.1 or WP_081452500.1

73. Diacylglycerol kinase (n-C18:1)
   1,2-Diacyl-sn-glycerol (dioctadec-11-enoyl, n-C18:1) + ATP => ADP + H+ + 1,2-dioctadec-11-enoyl-sn-glycerol 3-phosphate  (cytosol)
   Genes: WP_009958956.1 or WP_081452500.1

74. Lysophospholipase L2 (2-acylglycerophosphoethanolamine, n-C12:0)
   2-Acyl-sn-glycero-3-phosphoethanolamine (n-C12:0) + H2O => Dodecanoate (n-C12:0) + Sn-Glycero-3-phosphoethanolamine + H+  (cytosol)

75. Glycerophosphodiester phosphodiesterase (Glycerophosphoethanolamine), EC 3.1.4.46
   Sn-Glycero-3-phosphoethanolamine + H2O => Ethanolamine + Glycerol 3-phosphate + H+  (cytosol)
   Genes: WP_009962898.1 or WP_009963318.1

76. Glycerol-3-phosphate acyltransferase (C16:0), EC 2.3.1.15
   Glycerol 3-phosphate + Palmitoyl-ACP (n-C16:0ACP) => 1-hexadecanoyl-sn-glycerol 3-phosphate + Acyl carrier protein  (cytosol)
   Genes: WP_009966070.1

77. Glycerol-3-phosphate acyltransferase (C16:1), EC 2.3.1.15
   Glycerol 3-phosphate + Cis-hexadec-9-enoyl-[acyl-carrier protein] (n-C16:1) => 1-hexadec-9-enoyl-sn-glycerol 3-phosphate + Acyl carrier protein  (cytosol)
   Genes: WP_009966070.1

78. Glycerol-3-phosphate acyltransferase (C18:0), EC 2.3.1.15
   Glycerol 3-phosphate + Octadecanoyl-ACP (n-C18:0ACP) => 1-octadecanoyl-sn-glycerol 3-phosphate + Acyl carrier protein  (cytosol)
   Genes: WP_009966070.1

79. Glycerol-3-phosphate acyltransferase (C18:1), EC 2.3.1.15
   Glycerol 3-phosphate + Cis-octadec-11-enoyl-[acyl-carrier protein] (n-C18:1) => 1-octadec-11-enoyl-sn-glycerol 3-phosphate + Acyl carrier protein  (cytosol)
   Genes: WP_009966070.1

80. Glycerol-3-phosphate dehydrogenase (NAD), EC 1.1.1.94
   Glycerol 3-phosphate + NAD+ <=> Dihydroxyacetone phosphate + H+ + NADH  (cytosol)
   Genes: WP_009959844.1 or WP_009960245.1 or WP_009965560.1

81. Lysophospholipase L2 (2-acylglycerophosphoglycerol, n-C18:0)
   2-Acyl-sn-glycero-3-phosphoglycerol (n-C18:0) + H2O => Glycerophosphoglycerol + H+ + Octadecanoate (n-C18:0)  (cytosol)

82. Glycerophosphodiester phosphodiesterase (Glycerophosphoglycerol), EC 3.1.4.46
   Glycerophosphoglycerol + H2O => Glycerol + Glycerol 3-phosphate + H+  (cytosol)
   Genes: WP_009962898.1 or WP_009963318.1

83. Phosphatidylglycerol phosphate phosphatase (periplasm, n-C14:0), EC 3.1.3.27
   H2O + Phosphatidylglycerophosphate (didodecanoyl, n-C12:0) => Phosphatidylglycerol (didodecanoyl, n-C12:0) + Phosphate  (periplasm)

84. Cardiolipin synthase (periplasmic, n-C12:0)
   2 Phosphatidylglycerol (didodecanoyl, n-C12:0) <=> Cardiolipin (tetradodecanoyl, n-C12:0) + Glycerol  (periplasm)
   Genes: WP_009960763.1 or WP_009961313.1 or WP_081452496.1 or WP_081452594.1

85. Cardiolipin hydrolase (periplasm, n-C12:0)
   Cardiolipin (tetradodecanoyl, n-C12:0) + H2O => H+ + 1,2-didodecanoyl-sn-glycerol 3-phosphate + Phosphatidylglycerol (didodecanoyl, n-C12:0)  (periplasm)

86. Phosphatidate phosphatase (periplasmic, n-C12:0)
   H2O + 1,2-didodecanoyl-sn-glycerol 3-phosphate => 1,2-Diacyl-sn-glycerol (didodecanoyl, n-C12:0) + Phosphate  (periplasm)

87. Phospholipase A2 (phosphatidate, n-C12:0) (periplasm), EC 3.1.1.4
   H2O + 1,2-didodecanoyl-sn-glycerol 3-phosphate => 1-dodecanoyl-sn-glycerol 3-phosphate + Dodecanoate (n-C12:0) + H+  (periplasm)

88. Lysophospholipase L1 (2-acylglycerophosphotidate, n-C12:0) (periplasm), EC 3.1.1.5
   1-dodecanoyl-sn-glycerol 3-phosphate + H2O => Dodecanoate (n-C12:0) + Glycerol 3-phosphate + H+  (periplasm)
   Genes: WP_009963186.1

89. Phospholipase A1 (phosphatidylglycerol, n-C12:0) (periplasm)
   H2O + Phosphatidylglycerol (didodecanoyl, n-C12:0) => 2-Acyl-sn-glycero-3-phosphoglycerol (n-C12:0) + Dodecanoate (n-C12:0) + H+  (periplasm)

90. Cardiolipin synthase (periplasmic, n-C14:0)
   2 Phosphatidylglycerol (ditetradecanoyl, n-C14:0) <=> Cardiolipin (tetratetradecanoyl, n-C14:0) + Glycerol  (periplasm)
   Genes: WP_009960763.1 or WP_081452496.1 or WP_081452594.1

91. Cardiolipin hydrolase (periplasm, n-C14:0)
   Cardiolipin (tetratetradecanoyl, n-C14:0) + H2O => H+ + 1,2-ditetradecanoyl-sn-glycerol 3-phosphate + Phosphatidylglycerol (ditetradecanoyl, n-C14:0)  (periplasm)

92. Phosphatidate phosphatase (periplasmic, n-C14:0)
   H2O + 1,2-ditetradecanoyl-sn-glycerol 3-phosphate => 1,2-Diacyl-sn-glycerol (ditetradecanoyl, n-C14:0) + Phosphate  (periplasm)

93. Phospholipase A2 (phosphatidate, n-C14:0) (periplasm), EC 3.1.1.4
   H2O + 1,2-ditetradecanoyl-sn-glycerol 3-phosphate => 1-tetradecanoyl-sn-glycerol 3-phosphate + H+ + Tetradecanoate (n-C14:0)  (periplasm)

94. Lysophospholipase L1 (2-acylglycerophosphotidate, n-C14:0) (periplasm), EC 3.1.1.5
   1-tetradecanoyl-sn-glycerol 3-phosphate + H2O => Glycerol 3-phosphate + H+ + Tetradecanoate (n-C14:0)  (periplasm)
   Genes: WP_009963186.1

95. Phospholipase A1 (phosphatidylglycerol, n-C14:0) (periplasm)
   H2O + Phosphatidylglycerol (ditetradecanoyl, n-C14:0) => 2-Acyl-sn-glycero-3-phosphoglycerol (n-C14:0) + H+ + Tetradecanoate (n-C14:0)  (periplasm)

96. Cardiolipin synthase (periplasmic, n-C14:1)
   2 Phosphatidylglycerol (ditetradec-7-enoyl, n-C14:1) <=> Cardiolipin (tetratetradec-7-enoyl, n-C14:1) + Glycerol  (periplasm)
   Genes: WP_009960763.1 or WP_081452496.1 or WP_081452594.1

97. Cardiolipin hydrolase (periplasm, n-C14:1)
   Cardiolipin (tetratetradec-7-enoyl, n-C14:1) + H2O => H+ + 1,2-ditetradec-7-enoyl-sn-glycerol 3-phosphate + Phosphatidylglycerol (ditetradec-7-enoyl, n-C14:1)  (periplasm)

98. Phosphatidate phosphatase (periplasmic, n-C14:1)
   H2O + 1,2-ditetradec-7-enoyl-sn-glycerol 3-phosphate => 1,2-Diacyl-sn-glycerol (ditetradec-7-enoyl, n-C14:1) + Phosphate  (periplasm)

99. Phospholipase A2 (phosphatidate, n-C14:1) (periplasm), EC 3.1.1.4
   H2O + 1,2-ditetradec-7-enoyl-sn-glycerol 3-phosphate => 1-tetradec-7-enoyl-sn-glycerol 3-phosphate + H+ + Tetradecenoate (n-C14:1)  (periplasm)

100. Lysophospholipase L1 (2-acylglycerophosphotidate, n-C14:1) (periplasm), EC 3.1.1.5
   1-tetradec-7-enoyl-sn-glycerol 3-phosphate + H2O => Glycerol 3-phosphate + H+ + Tetradecenoate (n-C14:1)  (periplasm)
   Genes: WP_009963186.1

101. Phospholipase A1 (phosphatidylglycerol, n-C14:1) (periplasm)
   H2O + Phosphatidylglycerol (ditetradec-7-enoyl, n-C14:1) => 2-Acyl-sn-glycero-3-phosphoglycerol (n-C14:1) + H+ + Tetradecenoate (n-C14:1)  (periplasm)

102. Cardiolipin synthase (periplasmic, n-C16:0)
   2 Phosphatidylglycerol (dihexadecanoyl, n-C16:0) <=> Cardiolipin (tetrahexadecanoyl, n-C16:0) + Glycerol  (periplasm)
   Genes: WP_009960763.1 or WP_009961313.1 or WP_081452496.1 or WP_081452594.1

103. Cardiolipin hydrolase (periplasm, n-C16:0)
   Cardiolipin (tetrahexadecanoyl, n-C16:0) + H2O => H+ + 1,2-dihexadecanoyl-sn-glycerol 3-phosphate + Phosphatidylglycerol (dihexadecanoyl, n-C16:0)  (periplasm)

104. Phospholipase A2 (phosphatidate, n-C16:0) (periplasm), EC 3.1.1.4
   H2O + 1,2-dihexadecanoyl-sn-glycerol 3-phosphate => 1-hexadecanoyl-sn-glycerol 3-phosphate + H+ + Hexadecanoate (n-C16:0)  (periplasm)

105. Lysophospholipase L1 (2-acylglycerophosphotidate, n-C16:0) (periplasm), EC 3.1.1.5
   1-hexadecanoyl-sn-glycerol 3-phosphate + H2O => Glycerol 3-phosphate + H+ + Hexadecanoate (n-C16:0)  (periplasm)
   Genes: WP_009963186.1

106. Phospholipase A1 (phosphatidylglycerol, n-C16:0) (periplasm)
   H2O + Phosphatidylglycerol (dihexadecanoyl, n-C16:0) => 2-Acyl-sn-glycero-3-phosphoglycerol (n-C16:0) + H+ + Hexadecanoate (n-C16:0)  (periplasm)

107. Cardiolipin synthase (periplasmic, n-C16:1)
   2 Phosphatidylglycerol (dihexadec-9-enoyl, n-C16:1) <=> Cardiolipin (tetrahexadec-9-enoyl, n-C16:1) + Glycerol  (periplasm)
   Genes: WP_009960763.1 or WP_009961313.1 or WP_081452496.1 or WP_081452594.1

108. Cardiolipin hydrolase (periplasm, n-C16:1)
   Cardiolipin (tetrahexadec-9-enoyl, n-C16:1) + H2O => H+ + 1,2-dihexadec-9-enoyl-sn-glycerol 3-phosphate + Phosphatidylglycerol (dihexadec-9-enoyl, n-C16:1)  (periplasm)

109. Phospholipase A2 (phosphatidate, n-C16:1) (periplasm)
   H2O + 1,2-dihexadec-9-enoyl-sn-glycerol 3-phosphate => 1-hexadec-9-enoyl-sn-glycerol 3-phosphate + H+ + Hexadecenoate (n-C16:1)  (periplasm)

110. Lysophospholipase L1 (2-acylglycerophosphotidate, n-C16:1) (periplasm)
   1-hexadec-9-enoyl-sn-glycerol 3-phosphate + H2O => Glycerol 3-phosphate + H+ + Hexadecenoate (n-C16:1)  (periplasm)
   Genes: WP_009963186.1

111. Phospholipase A1 (phosphatidylglycerol, n-C16:1) (periplasm)
   H2O + Phosphatidylglycerol (dihexadec-9-enoyl, n-C16:1) => 2-Acyl-sn-glycero-3-phosphoglycerol (n-C16:1) + H+ + Hexadecenoate (n-C16:1)  (periplasm)

112. Cardiolipin synthase (periplasmic, n-C18:0)
   2 Phosphatidylglycerol (dioctadecanoyl, n-C18:0) <=> Cardiolipin (tetraoctadecanoyl, n-C18:0) + Glycerol  (periplasm)
   Genes: WP_009960763.1 or WP_009961313.1 or WP_081452496.1 or WP_081452594.1

113. Cardiolipin hydrolase (periplasm, n-C18:0)
   Cardiolipin (tetraoctadecanoyl, n-C18:0) + H2O => H+ + 1,2-dioctadecanoyl-sn-glycerol 3-phosphate + Phosphatidylglycerol (dioctadecanoyl, n-C18:0)  (periplasm)

114. Phosphatidate phosphatase (periplasmic, n-C18:0)
   H2O + 1,2-dioctadecanoyl-sn-glycerol 3-phosphate => 1,2-Diacyl-sn-glycerol (dioctadecanoyl, n-C18:0) + Phosphate  (periplasm)

115. Phospholipase A1 (phosphatidylglycerol, n-C18:0) (periplasm)
   H2O + Phosphatidylglycerol (dioctadecanoyl, n-C18:0) => 2-Acyl-sn-glycero-3-phosphoglycerol (n-C18:0) + H+ + Octadecanoate (n-C18:0)  (periplasm)

116. Cardiolipin synthase (periplasmic, n-C18:1)
   2 Phosphatidylglycerol (dioctadec-11-enoyl, n-C18:1) <=> Cardiolipin (tetraoctadec-11-enoyl, n-C18:1) + Glycerol  (periplasm)
   Genes: WP_009960763.1 or WP_009961313.1 or WP_081452496.1 or WP_081452594.1

117. Cardiolipin hydrolase (periplasm, n-C18:1)
   Cardiolipin (tetraoctadec-11-enoyl, n-C18:1) + H2O => H+ + 1,2-dioctadec-11-enoyl-sn-glycerol 3-phosphate + Phosphatidylglycerol (dioctadec-11-enoyl, n-C18:1)  (periplasm)

118. Phosphatidate phosphatase (periplasmic, n-C18:1)
   H2O + 1,2-dioctadec-11-enoyl-sn-glycerol 3-phosphate => 1,2-Diacyl-sn-glycerol (dioctadec-11-enoyl, n-C18:1) + Phosphate  (periplasm)

119. Phospholipase A2 (phosphatidate, n-C18:1) (periplasm)
   H2O + 1,2-dioctadec-11-enoyl-sn-glycerol 3-phosphate => 1-octadec-11-enoyl-sn-glycerol 3-phosphate + H+ + Octadecenoate (n-C18:1)  (periplasm)

120. Lysophospholipase L1 (2-acylglycerophosphotidate, n-C18:1) (periplasm)
   1-octadec-11-enoyl-sn-glycerol 3-phosphate + H2O => Glycerol 3-phosphate + H+ + Octadecenoate (n-C18:1)  (periplasm)
   Genes: WP_009963186.1

121. Phospholipase A1 (phosphatidylglycerol, n-C18:1) (periplasm)
   H2O + Phosphatidylglycerol (dioctadec-11-enoyl, n-C18:1) => 2-Acyl-sn-glycero-3-phosphoglycerol (n-C18:1) + H+ + Octadecenoate (n-C18:1)  (periplasm)

122. Phosphatidylglycerol phosphate phosphatase (periplasm, n-C14:0)
   H2O + Phosphatidylglycerophosphate (ditetradecanoyl, n-C14:0) => Phosphatidylglycerol (ditetradecanoyl, n-C14:0) + Phosphate  (periplasm)

123. Phosphatidylglycerol phosphate phosphatase (periplasm, n-C14:1)
   H2O + Phosphatidylglycerophosphate (ditetradec-7-enoyl, n-C14:1) => Phosphatidylglycerol (ditetradec-7-enoyl, n-C14:1) + Phosphate  (periplasm)

124. Phosphatidylglycerol phosphate phosphatase (periplasm, n-C16:0), EC 3.1.3.27
   H2O + Phosphatidylglycerophosphate (dihexadecanoyl, n-C16:0) => Phosphatidylglycerol (dihexadecanoyl, n-C16:0) + Phosphate  (periplasm)

125. Phosphatidylglycerol phosphate phosphatase (periplasm, n-C16:1), EC 3.1.3.27
   H2O + Phosphatidylglycerophosphate (dihexadec-9-enoyl, n-C16:1) => Phosphatidylglycerol (dihexadec-9-enoyl, n-C16:1) + Phosphate  (periplasm)

126. Phosphatidylglycerol phosphate phosphatase (periplasm, n-C18:0), EC 3.1.3.27
   H2O + Phosphatidylglycerophosphate (dioctadecanoyl, n-C18:0) => Phosphatidylglycerol (dioctadecanoyl, n-C18:0) + Phosphate  (periplasm)

127. Phosphatidylglycerol phosphate phosphatase (periplasm, n-C18:1), EC 3.1.3.27
   H2O + Phosphatidylglycerophosphate (dioctadec-11-enoyl, n-C18:1) => Phosphatidylglycerol (dioctadec-11-enoyl, n-C18:1) + Phosphate  (periplasm)

128. Phospholipase A1 (phosphatidylethanolamine, n-C12:0) (periplasm)
   H2O + Phosphatidylethanolamine (didodecanoyl, n-C12:0) => 2-Acyl-sn-glycero-3-phosphoethanolamine (n-C12:0) + Dodecanoate (n-C12:0) + H+  (periplasm)

129. Phospholipase A1 (phosphatidylethanolamine, n-C14:1) (periplasm)
   H2O + Phosphatidylethanolamine (ditetradec-7-enoyl, n-C14:1) => 2-Acyl-sn-glycero-3-phosphoethanolamine (n-C14:1) + H+ + Tetradecenoate (n-C14:1)  (periplasm)

130. Phospholipase A1 (phosphatidylethanolamine, n-C16:1) (periplasm)
   H2O + Phosphatidylethanolamine (dihexadec-9enoyl, n-C16:1) => 2-Acyl-sn-glycero-3-phosphoethanolamine (n-C16:1) + H+ + Hexadecenoate (n-C16:1)  (periplasm)

131. Phospholipase A2 (phosphatidylethanolamine, n-C12:0) (periplasm)
   H2O + Phosphatidylethanolamine (didodecanoyl, n-C12:0) => 1-Acyl-sn-glycero-3-phosphoethanolamine (n-C12:0) + Dodecanoate (n-C12:0) + H+  (periplasm)

132. Lysophospholipase L1 (2-acylglycerophosphoethanolamine, n-C12:0) (periplasm)
   1-Acyl-sn-glycero-3-phosphoethanolamine (n-C12:0) + H2O => Dodecanoate (n-C12:0) + Sn-Glycero-3-phosphoethanolamine + H+  (periplasm)
   Genes: WP_009963186.1

133. Phospholipase A2 (phosphatidylethanolamine, n-C14:0) (periplasm)
   H2O + Phosphatidylethanolamine (ditetradecanoyl, n-C14:0) => 1-Acyl-sn-glycero-3-phosphoethanolamine (n-C14:0) + H+ + Tetradecanoate (n-C14:0)  (periplasm)

134. Lysophospholipase L1 (2-acylglycerophosphoethanolamine, n-C14:0) (periplasm)
   1-Acyl-sn-glycero-3-phosphoethanolamine (n-C14:0) + H2O => Sn-Glycero-3-phosphoethanolamine + H+ + Tetradecanoate (n-C14:0)  (periplasm)
   Genes: WP_009963186.1

135. Phospholipase A2 (phosphatidylethanolamine, n-C16:0) (periplasm)
   H2O + Phosphatidylethanolamine (dihexadecanoyl, n-C16:0) => 1-Acyl-sn-glycero-3-phosphoethanolamine (n-C16:0) + H+ + Hexadecanoate (n-C16:0)  (periplasm)

136. Lysophospholipase L1 (2-acylglycerophosphoethanolamine, n-C16:0) (periplasm)
   1-Acyl-sn-glycero-3-phosphoethanolamine (n-C16:0) + H2O => Sn-Glycero-3-phosphoethanolamine + H+ + Hexadecanoate (n-C16:0)  (periplasm)
   Genes: WP_009963186.1

137. Phospholipase A2 (phosphatidylethanolamine, n-C16:1) (periplasm)
   H2O + Phosphatidylethanolamine (dihexadec-9enoyl, n-C16:1) => 1-Acyl-sn-glycero-3-phosphoethanolamine (n-C16:1) + H+ + Hexadecenoate (n-C16:1)  (periplasm)

138. Lysophospholipase L1 (2-acylglycerophosphoethanolamine, n-C16:1) (periplasm)
   1-Acyl-sn-glycero-3-phosphoethanolamine (n-C16:1) + H2O => Sn-Glycero-3-phosphoethanolamine + H+ + Hexadecenoate (n-C16:1)  (periplasm)
   Genes: WP_009963186.1

139. Phospholipase A2 (phosphatidylethanolamine, n-C18:0) (periplasm)
   H2O + Phosphatidylethanolamine (dioctadecanoyl, n-C18:0) => 1-Acyl-sn-glycero-3-phosphoethanolamine (n-C18:0) + H+ + Octadecanoate (n-C18:0)  (periplasm)

140. Lysophospholipase L1 (2-acylglycerophosphoethanolamine, n-C18:0) (periplasm)
   1-Acyl-sn-glycero-3-phosphoethanolamine (n-C18:0) + H2O => Sn-Glycero-3-phosphoethanolamine + H+ + Octadecanoate (n-C18:0)  (periplasm)
   Genes: WP_009963186.1

141. Phospholipase A2 (phosphatidylethanolamine, n-C18:1) (periplasm)
   H2O + Phosphatidylethanolamine (dioctadec-11-enoyl, n-C18:1) => 1-Acyl-sn-glycero-3-phosphoethanolamine (n-C18:1) + H+ + Octadecenoate (n-C18:1)  (periplasm)

142. Lysophospholipase L1 (2-acylglycerophosphoethanolamine, n-C18:1) (periplasm)
   1-Acyl-sn-glycero-3-phosphoethanolamine (n-C18:1) + H2O => Sn-Glycero-3-phosphoethanolamine + H+ + Octadecenoate (n-C18:1)  (periplasm)
   Genes: WP_009963186.1

Genes: WP_009963073.1, WP_009965736.1, WP_009962357.1, WP_009960244.1, WP_009961177.1, WP_009960763.1, WP_009961313.1, WP_081452496.1, WP_081452594.1, WP_009958956.1, WP_081452500.1, WP_009960507.1, WP_009960964.1, WP_009962568.1, WP_009966070.1, WP_009959844.1, WP_009960245.1, WP_009965560.1, WP_009962898.1, WP_009963318.1, WP_009963186.1, WP_009964466.1, WP_081452660.1, WP_009958431.1, WP_009962661.1